3-deoxy-D-manno-octulosonate biosynthesis in Muricoccus pecuniae

Class: Carbohydrate biosynthesis. Proteins placed by automatic annotation (unreviewed entries).

Sub-pathway: 3-deoxy-D-manno-octulosonate from D-ribulose 5-phosphate
Step 2 of 3: 3-deoxy-8-phosphooctulonate synthase (EC 2.5.1.55). Genes: kdsA (FHS87_004293, A0A840YMH5)
  D-arabinose 5-phosphate + phosphoenolpyruvate + H2O = 3-deoxy-alpha-D-manno-2-octulosonate-8-phosphate + phosphate [RHEA:14053]
